EMBL GEMs Cellulomonas carbonis T26: Cofactor and Prosthetic Group Biosynthesis
Organism: Cellulomonas carbonis T26
97 reactions and 89 genes.
The model file names no subsystems; reactions are grouped by the subsystem or pathway that their identifiers have in BiGG, VMH, KEGG or MetaCyc, so a group may be only a fragment of its pathway.

- Chorismate + L-Glutamine → 4-amino-4-deoxychorismate + L-Glutamate in the cytosol. 4-amino-4-deoxychorismate synthase (EC 2.6.1.85), encoded by WP_043602761.1 and WP_081978429.1.
- 4-amino-4-deoxychorismate → 4-Aminobenzoate + H+ + Pyruvate in the cytosol. 4-aminobenzoate synthase (EC 4.1.3.38), encoded by WP_043610078.1.
- 4-Aminobenzoate + 6-hydroxymethyl-dihydropterin pyrophosphate → Dihydropteroate + Diphosphate in the cytosol. Dihydropteroate synthase (EC 2.5.1.15), encoded by WP_081978451.1 or WP_081978947.1.
- ATP + Dihydropteroate + L-Glutamate → ADP + 7,8-Dihydrofolate + H+ + Phosphate in the cytosol. Dihydrofolate synthase (EC 6.3.2.17), encoded by WP_043603401.1.
- 7,8-Dihydrofolate + H+ + Nicotinamide adenine dinucleotide phosphate - reduced ⇌ Nicotinamide adenine dinucleotide phosphate + 5,6,7,8-Tetrahydrofolate in the cytosol. Dihydrofolate reductase (EC 1.5.1.3), encoded by WP_043603151.1.
- Glyceraldehyde 3-phosphate + H+ + Pyruvate → CO2 + 1-deoxy-D-xylulose 5-phosphate in the cytosol. 1-deoxy-D-xylulose 5-phosphate synthase (EC 2.2.1.7), encoded by WP_043602398.1.
- 1-deoxy-D-xylulose 5-phosphate + H+ + Nicotinamide adenine dinucleotide phosphate - reduced → 2-C-methyl-D-erythritol 4-phosphate + Nicotinamide adenine dinucleotide phosphate in the cytosol. 1-deoxy-D-xylulose reductoisomerase (EC 1.1.1.267), encoded by WP_043605059.1.
- 2-C-methyl-D-erythritol 4-phosphate + CTP + H+ → 4-(cytidine 5'-diphospho)-2-C-methyl-D-erythritol + Diphosphate in the cytosol. 2-C-methyl-D-erythritol 4-phosphate cytidylyltransferase (EC 2.7.7.60), encoded by WP_043605438.1.
- 4-(cytidine 5'-diphospho)-2-C-methyl-D-erythritol + ATP → 2-phospho-4-(cytidine 5'-diphospho)-2-C-methyl-D-erythritol + ADP + H+ in the cytosol. 4-(cytidine 5'-diphospho)-2-C-methyl-D-erythritol kinase (EC 2.7.1.148), encoded by WP_043605583.1.
- 2-phospho-4-(cytidine 5'-diphospho)-2-C-methyl-D-erythritol → 2-C-methyl-D-erythritol 2,4-cyclodiphosphate + CMP in the cytosol. 2-C-methyl-D-erythritol 2,4-cyclodiphosphate synthase (EC 4.6.1.12), encoded by WP_043605435.1.
- 2-C-methyl-D-erythritol 2,4-cyclodiphosphate + Nicotinamide adenine dinucleotide - reduced → 1-hydroxy-2-methyl-2-(E)-butenyl 4-diphosphate + H2O + Nicotinamide adenine dinucleotide in the cytosol. 2C-methyl-D-erythritol 2,4 cyclodiphosphate dehydratase, encoded by WP_043604996.1.
- H+ + 1-hydroxy-2-methyl-2-(E)-butenyl 4-diphosphate + Nicotinamide adenine dinucleotide - reduced → Dimethylallyl diphosphate + H2O + Nicotinamide adenine dinucleotide in the cytosol. 1-hydroxy-2-methyl-2-(E)-butenyl 4-diphosphate reductase (dmpp) (EC 1.17.1.2), encoded by WP_043602548.1 or WP_043603583.1.
- Dimethylallyl diphosphate + Isopentenyl diphosphate → Geranyl diphosphate + Diphosphate in the cytosol. Dimethylallyltranstransferase (EC 2.5.1.1), encoded by WP_043604791.1 or WP_043606927.1 or WP_081978830.1.
- Geranyl diphosphate + Isopentenyl diphosphate → Farnesyl diphosphate + Diphosphate in the cytosol. Geranyltranstransferase (EC 2.5.1.10), encoded by WP_043602559.1 or WP_043604791.1 or WP_043606927.1.
- Farnesyl diphosphate + H2O + Protoheme → Heme O + Diphosphate in the cytosol. Heme O synthase (EC 2.5.1.-), no gene assigned.
- Farnesyl diphosphate + 5 Isopentenyl diphosphate → All-trans-Octaprenyl diphosphate + 5 Diphosphate in the cytosol. Octaprenyl pyrophosphate synthase (EC 2.5.1.90), encoded by WP_043604791.1.
- 1,4-Dihydroxy-2-naphthoate + All-trans-Octaprenyl diphosphate → 2-Demethylmenaquinone 8 + CO2 + H+ + Diphosphate in the cytosol. 1,4-dihydroxy-2-naphthoate octaprenyltransferase, encoded by WP_043604001.1.
- Isopentenyl diphosphate ⇌ Dimethylallyl diphosphate in the cytosol. Isopentenyl-diphosphate D-isomerase (EC 5.3.3.2), encoded by WP_043608301.1.
- H+ + 1-hydroxy-2-methyl-2-(E)-butenyl 4-diphosphate + Nicotinamide adenine dinucleotide - reduced → H2O + Isopentenyl diphosphate + Nicotinamide adenine dinucleotide in the cytosol. 1-hydroxy-2-methyl-2-(E)-butenyl 4-diphosphate reductase (ipdp) (EC 1.17.1.2), encoded by WP_043602548.1 or WP_043603583.1.
- 1-deoxy-D-xylulose 5-phosphate + Nicotinamide adenine dinucleotide + O-Phospho-4-hydroxy-L-threonine → CO2 + H+ + 2 H2O + Nicotinamide adenine dinucleotide - reduced + Pyridoxine 5'-phosphate + Phosphate in the cytosol. Pyridoxine 5'-phosphate synthase, no gene assigned.
- O2 + Pyridoxine 5'-phosphate → Hydrogen peroxide + Pyridoxal 5'-phosphate in the cytosol. Pyridoxine 5'-phosphate oxidase (EC 1.4.3.5), encoded by WP_043605169.1 or WP_081978715.1.
- L-Alanine + Pyridoxal 5'-phosphate → Pyridoxamine 5'-phosphate + Pyruvate in the cytosol. Alanine transaminase, no gene assigned.
- H2O + Pyridoxamine 5'-phosphate → Phosphate + Pyridoxamine in the cytosol. Hypothetical enyme (EC 3.1.3.74), encoded by WP_043604922.1.
- H2O + O2 + Pyridoxamine 5'-phosphate → Hydrogen peroxide + Ammonium + Pyridoxal 5'-phosphate in the cytosol. Pyridoxamine 5'-phosphate oxidase (EC 1.4.3.5), encoded by WP_043605169.1 or WP_081978715.1.
- H2O + Pyridoxal 5'-phosphate → Phosphate + Pyridoxal in the cytosol. Pyridoxal 5-phosphate phosphatase (EC 3.1.3.74), encoded by WP_043604922.1 or WP_043606297.1 or WP_043606532.1.
- ATP + Pyridoxal → ADP + H+ + Pyridoxal 5'-phosphate in the cytosol. Pyridoxal kinase (EC 2.7.1.35), no gene assigned.
- H2O + Pyridoxine 5'-phosphate → Phosphate + Pyridoxine in the cytosol. Pyridoxine 5-phosphate phosphatase (EC 3.1.3.74), encoded by WP_043604922.1 or WP_043606532.1.
- ATP + L-Cysteine + L-Glutamate → ADP + Gamma-L-Glutamyl-L-cysteine + H+ + Phosphate in the cytosol. Gamma-glutamylcysteine synthetase (EC 6.3.2.2), encoded by WP_043604247.1.
- ATP + Gamma-L-Glutamyl-L-cysteine + Glycine → ADP + Reduced glutathione + H+ + Phosphate in the cytosol. Glutathione synthetase (EC 6.3.2.3), no gene assigned.
- Oxidized glutathione + H+ + Nicotinamide adenine dinucleotide phosphate - reduced ⇌ 2 Reduced glutathione + Nicotinamide adenine dinucleotide phosphate in the cytosol. Glutathione oxidoreductase (EC 1.8.1.7), encoded by WP_043603226.1.
- ATP + L-Glutamate + TRNA (Glu) → AMP + L-Glutamyl-tRNA(Glu) + Diphosphate in the cytosol. Glutamyl-tRNA synthetase (EC 6.1.1.24), no gene assigned.
- L-Glutamyl-tRNA(Glu) + H+ + Nicotinamide adenine dinucleotide phosphate - reduced → L-Glutamate 1-semialdehyde + Nicotinamide adenine dinucleotide phosphate + TRNA (Glu) in the cytosol. Glutamyl-tRNA reductase (EC 1.2.1.70), encoded by WP_081978840.1.
- L-Glutamate 1-semialdehyde ⇌ 5-Amino-4-oxopentanoate in the cytosol. Glutamate-1-semialdehyde aminotransferase (EC 5.4.3.8), encoded by WP_043604938.1 or WP_081978636.1.
- 2 5-Amino-4-oxopentanoate → H+ + 2 H2O + Porphobilinogen in the cytosol. Porphobilinogen synthase (EC 4.2.1.24), encoded by WP_081978628.1.
- H2O + 4 Porphobilinogen → Hydroxymethylbilane + 4 Ammonium in the cytosol. Hydroxymethylbilane synthase (EC 4.3.1.8), encoded by WP_081978632.1.
- Hydroxymethylbilane → H2O + Uroporphyrinogen III in the cytosol. Uroporphyrinogen-III synthase (EC 4.2.1.75), encoded by WP_052426069.1 or WP_081978961.1.
- 2 S-Adenosyl-L-methionine + Uroporphyrinogen III → 2 S-Adenosyl-L-homocysteine + Dihydrosirohydrochlorin + H+ in the cytosol. Uroporphyrinogen methyltransferase (EC 2.1.1.107), encoded by WP_043608883.1 or WP_081978961.1.
- Dihydrosirohydrochlorin + Nicotinamide adenine dinucleotide → H+ + Nicotinamide adenine dinucleotide - reduced + Sirohydrochlorin in the cytosol. Sirohydrochlorin dehydrogenase (NAD) (EC 1.3.1.76), encoded by WP_081978961.1.
- Fe2+ + Sirohydrochlorin → 3 H+ + Siroheme in the cytosol. Sirohydrochlorin ferrochelatase (EC 4.99.1.4), encoded by WP_081978961.1.
- Dihydrosirohydrochlorin + Nicotinamide adenine dinucleotide → H+ + Nicotinamide adenine dinucleotide - reduced + Sirohydrochlorin 2 in the cytosol. SHCHD3, encoded by WP_081978961.1.
- 4 H+ + Uroporphyrinogen III → 4 CO2 + Coproporphyrinogen III in the cytosol. Uroporphyrinogen decarboxylase (uroporphyrinogen III) (EC 4.1.1.37), encoded by WP_081978839.1.
- Coproporphyrinogen III + 2 H+ + O2 → 2 CO2 + 2 H2O + Protoporphyrinogen IX in the cytosol. Coproporphyrinogen oxidase (O2 required) (EC 1.3.3.3), encoded by WP_043603700.1.
- 1.5 O2 + Protoporphyrinogen IX → 3 H2O + Protoporphyrin in the cytosol. Protoporphyrinogen oxidase (aerobic) (EC 1.3.3.4), encoded by WP_081978459.1 or WP_081978716.1.
- Fe2+ + Protoporphyrin → 2 H+ + Protoheme in the cytosol. Ferrochelatase (EC 4.99.1.1), encoded by WP_081978627.1.
- L-Glutamate + 2-Oxo-3-hydroxy-4-phosphobutanoate ⇌ 2-Oxoglutarate + O-Phospho-4-hydroxy-L-threonine in the cytosol. O-Phospho-4-hydroxy-L-threonine:2-oxoglutarate aminotransferase (EC 2.6.1.52), encoded by WP_081978776.1.
- 2-Oxoglutarate + H+ + Thiamine diphosphate → CO2 + Succinate semialdehyde-thiamin diphosphate anion in the cytosol. 2-oxoglutarate decarboxylase (EC 4.1.1.71), encoded by WP_052426066.1.
- Isochorismate + Succinate semialdehyde-thiamin diphosphate anion → 2-Succinyl-6-hydroxy-2,4-cyclohexadiene-1-carboxylate + Pyruvate + Thiamine diphosphate in the cytosol. 2-succinyl-6-hydroxy-2,4-cyclohexadiene 1-carboxylate synthase, encoded by WP_052426066.1.
- 2-Succinyl-6-hydroxy-2,4-cyclohexadiene-1-carboxylate → H2O + O-Succinylbenzoate in the cytosol. O-succinylbenzoate-CoA synthase (EC 4.2.1.113), encoded by WP_043604866.1.
- ATP + Coenzyme A + O-Succinylbenzoate → AMP + Diphosphate + O-Succinylbenzoyl-CoA in the cytosol. O-succinylbenzoate-CoA ligase (EC 6.2.1.26), encoded by WP_081978564.1 or WP_081978843.1.
- O-Succinylbenzoyl-CoA → Coenzyme A + 1,4-Dihydroxy-2-naphthoate in the cytosol. Naphthoate synthase (EC 4.1.3.36), encoded by WP_043604828.1.
- H2O + O-Phospho-4-hydroxy-L-threonine → 4-Hydroxy-L-threonine + Phosphate in the cytosol. 4-Hydroxy-L-threonine synthase (EC 4.2.3.1), encoded by WP_043607118.1.
- 4-Hydroxy-L-threonine + ATP → ADP + H+ + O-Phospho-4-hydroxy-L-threonine in the cytosol. 4-Hydroxy-L-threonine kinase (EC 2.7.1), no gene assigned.
- 5-Amino-6-(5'-phosphoribosylamino)uracil + H+ + Nicotinamide adenine dinucleotide phosphate - reduced → 5-Amino-6-(5'-phosphoribitylamino)uracil + Nicotinamide adenine dinucleotide phosphate in the cytosol. 5-amino-6-(5-phosphoribosylamino)uracil reductase (EC 1.1.1.193), encoded by WP_043602380.1.
- 5-Amino-6-(5'-phosphoribitylamino)uracil + H2O → 4-(1-D-Ribitylamino)-5-aminouracil + Phosphate in the cytosol. Pyrimidine phosphatase (EC 3.1.3.-), no gene assigned.
- 4-(1-D-Ribitylamino)-5-aminouracil + 3,4-dihydroxy-2-butanone 4-phosphate → 6,7-Dimethyl-8-(1-D-ribityl)lumazine + 2 H2O + Phosphate in the cytosol. Riboflavin synthase (EC 2.5.1.78), encoded by WP_043604040.1 and WP_043604041.1.
- 2 6,7-Dimethyl-8-(1-D-ribityl)lumazine → 4-(1-D-Ribitylamino)-5-aminouracil + Riboflavin in the cytosol. Riboflavin synthase (EC 2.5.1.9), encoded by WP_043604040.1 and WP_043604041.1.
- ATP + Riboflavin → ADP + FMN + H+ in the cytosol. Riboflavin kinase (EC 2.7.1.26), encoded by WP_043609155.1 or WP_081978680.1.
- ATP + FMN + H+ → Flavin adenine dinucleotide oxidized + Diphosphate in the cytosol. FMN adenylyltransferase (EC 2.7.7.2), encoded by WP_043609155.1.
- FMN + H+ + Nicotinamide adenine dinucleotide - reduced → Reduced FMN + Nicotinamide adenine dinucleotide in the cytosol. FMN reductase (EC 1.5.1.42), encoded by WP_043603408.1 or WP_081978612.1.
- FMN + H+ + Nicotinamide adenine dinucleotide phosphate - reduced → Reduced FMN + Nicotinamide adenine dinucleotide phosphate in the cytosol. FMN reductase (EC 1.5.1.39), encoded by WP_043603408.1.
- L-Aspartate + H+ → Beta-Alanine + CO2 in the cytosol. Aspartate 1-decarboxylase (EC 4.1.1.15), encoded by WP_043605475.1.
- Beta-Alanine + ATP + (R)-Pantoate → AMP + H+ + (R)-Pantothenate + Diphosphate in the cytosol. Pantothenate synthase (EC 6.3.2.1), encoded by WP_043610021.1 or WP_081978663.1.
- ATP + (R)-Pantothenate → D-4'-Phosphopantothenate + ADP + H+ in the cytosol. Pantothenate kinase (EC 2.7.1.33), encoded by WP_043608863.1.
- D-4'-Phosphopantothenate + CTP + L-Cysteine → N-((R)-4-Phosphopantothenoyl)-L-cysteine + CMP + H+ + Diphosphate in the cytosol. Phosphopantothenate-cysteine ligase (EC 6.3.2.5), encoded by WP_043610148.1.
- N-((R)-4-Phosphopantothenoyl)-L-cysteine + H+ → CO2 + Pantetheine 4'-phosphate in the cytosol. Phosphopantothenoylcysteine decarboxylase (EC 4.1.1.36), encoded by WP_043610148.1.
- ATP + H+ + Pantetheine 4'-phosphate → Dephospho-CoA + Diphosphate in the cytosol. Pantetheine-phosphate adenylyltransferase (EC 2.7.7.3), encoded by WP_043608959.1.
- ATP + Dephospho-CoA → ADP + Coenzyme A + H+ in the cytosol. Dephospho-CoA kinase (EC 2.7.1.24), encoded by WP_043603658.1.
- L-Aspartate + Ubiquinone-8 → H+ + Iminoaspartate + Ubiquinol-8 in the cytosol. L-aspartate oxidase, encoded by WP_043605473.1.
- Dihydroxyacetone phosphate + Iminoaspartate → 2 H2O + Phosphate + Quinolinate in the cytosol. Quinolinate synthase (EC 2.5.1.72), encoded by WP_043607939.1.
- 2 H+ + 5-Phospho-alpha-D-ribose 1-diphosphate + Quinolinate → CO2 + Nicotinate D-ribonucleotide + Diphosphate in the cytosol. Nicotinate-nucleotide diphosphorylase (carboxylating) (EC 2.4.2.19), encoded by WP_081978662.1.
- L-Aspartate + Menaquinone 8 → H+ + Iminoaspartate + Menaquinol 8 in the cytosol. L-aspartate oxidase, encoded by WP_043605473.1.
- L-Aspartate + Fumarate → H+ + Iminoaspartate + Succinate in the cytosol. L-aspartate oxidase (EC 1.5.99), encoded by WP_043605473.1.
- L-Aspartate + O2 → H+ + Hydrogen peroxide + Iminoaspartate in the cytosol. L-aspartate oxidase (EC 1.4.3.16), encoded by WP_043605473.1.
- D-Ribulose 5-phosphate → 3,4-dihydroxy-2-butanone 4-phosphate + Formate + H+ in the cytosol. 3,4-Dihydroxy-2-butanone-4-phosphate synthase (EC 4.1.99.12), no gene assigned.
- D-Erythrose 4-phosphate + H2O + Nicotinamide adenine dinucleotide ⇌ 4-Phospho-D-erythronate + 2 H+ + Nicotinamide adenine dinucleotide - reduced in the cytosol. Erythrose 4-phosphate dehydrogenase (EC 1.2.1.72), no gene assigned.
- 4-Phospho-D-erythronate + Nicotinamide adenine dinucleotide ⇌ H+ + Nicotinamide adenine dinucleotide - reduced + 2-Oxo-3-hydroxy-4-phosphobutanoate in the cytosol. Erythronate 4-phosphate (4per) dehydrogenase (EC 1.1.1.290), no gene assigned.
- Reduced glutathione + H2O → Cys-Gly + L-Glutamate in the periplasm. Glutathione hydralase (periplasmic) (EC 3.4.19, 3.4.19.13), encoded by WP_043608823.1 or WP_052426300.1.
- GTP + H2O → 2-Amino-4-hydroxy-6-(erythro-1,2,3-trihydroxypropyl)dihydropteridine triphosphate + Formate + H+ in the cytosol. GTP cyclohydrolase I (EC 3.5.4.16), encoded by WP_081978946.1.
- 2-Amino-4-hydroxy-6-(erythro-1,2,3-trihydroxypropyl)dihydropteridine triphosphate + H2O → Dihydroneopterin monophosphate + H+ + Diphosphate in the cytosol. Dihydroneopterin triphosphate pyrophosphatase (EC 3.6.1.67), encoded by WP_043601969.1 or WP_043602960.1 or WP_043604399.1 or WP_043608015.1 or WP_043608761.1 or WP_081978788.1.
- Dihydroneopterin monophosphate + H2O → Dihydroneopterin + Phosphate in the cytosol. Dihydroneopterin monophosphate dephosphorylase (EC 3.6.1.-), encoded by WP_043601969.1 or WP_081978407.1 or WP_081978788.1.
- Dihydroneopterin ⇌ 6-hydroxymethyl dihydropterin + Glycolaldehyde in the cytosol. Dihydroneopterin aldolase reversible (EC 4.1.2.25), encoded by WP_052426575.1.
- 6-hydroxymethyl dihydropterin + ATP → 6-hydroxymethyl-dihydropterin pyrophosphate + AMP + H+ in the cytosol. 6-hydroxymethyl-dihydropterin pyrophosphokinase (EC 2.7.6.3), encoded by WP_052426575.1.
- ATP + GTP → AMP + Guanosine 3'-diphosphate 5'-triphosphate + H+ in the cytosol. GTP diphosphokinase (EC 2.7.6.5), encoded by WP_081978427.1.
- Guanosine 3'-diphosphate 5'-triphosphate + H2O → GTP + Diphosphate in the cytosol. Guanosine 3'-diphosphate 5'-triphosphate 3'-diphosphatase (EC 3.1.7.2), encoded by WP_052426390.1.
- Guanosine 3'-diphosphate 5'-triphosphate + H2O → H+ + Phosphate + Guanosine 3',5'-bis(diphosphate) in the cytosol. Guanosine-5'-triphosphate,3'-diphosphate diphosphatase (EC 3.6.1.40), encoded by WP_043609825.1.
- H2O + Guanosine 3',5'-bis(diphosphate) → GDP + Diphosphate in the cytosol. Guanosine-3',5'-bis(diphosphate) 3'-diphosphatase (EC 3.1.7.2), encoded by WP_052426390.1.
- Chorismate ⇌ Isochorismate in the cytosol. Isochorismate synthase (EC 5.4.4.2), encoded by WP_043604820.1.
- 3-Methyl-2-oxobutanoate + H2O + 5,10-Methylenetetrahydrofolate → 2-Dehydropantoate + 5,6,7,8-Tetrahydrofolate in the cytosol. 3-methyl-2-oxobutanoate hydroxymethyltransferase (EC 2.1.2.11), encoded by WP_043606215.1.
- 2-Dehydropantoate + H+ + Nicotinamide adenine dinucleotide phosphate - reduced → Nicotinamide adenine dinucleotide phosphate + (R)-Pantoate in the cytosol. 2-dehydropantoate 2-reductase (EC 1.1.1.169), encoded by WP_043605351.1.
- H2O + Nicotinamide adenine dinucleotide → AMP + 2 H+ + NMN in the cytosol. NAD diphosphatase (EC 3.6.1.9), encoded by WP_052425766.1 or WP_081978660.1.
- ATP + H+ + NMN → Nicotinamide adenine dinucleotide + Diphosphate in the cytosol. Nicotinamide-nucleotide adenylyltransferase (EC 2.7.7.18), no gene assigned.
- ATP + Nicotinamide adenine dinucleotide → ADP + H+ + Nicotinamide adenine dinucleotide phosphate in the cytosol. NAD kinase (EC 2.7.1.23), encoded by WP_043602967.1.
- H2O + Nicotinamide adenine dinucleotide → ADPribose + H+ + Nicotinamide in the cytosol. NAD nucleosidase (EC 3.5.1.-), no gene assigned.
- H2O + Nicotinamide → Nicotinate + Ammonium in the cytosol. Nicotinamidase (EC 3.5.1.19), encoded by WP_043604379.1 or WP_043605571.1.
- ATP + Deamino-NAD+ + Ammonium → AMP + H+ + Nicotinamide adenine dinucleotide + Diphosphate in the cytosol. NAD synthase (nh3) (EC 6.3.1.5), encoded by WP_043606218.1.
- ATP + Thiamin → ADP + H+ + Thiamin monophosphate in the cytosol. Thiamine kinase (EC 2.7.1.89), no gene assigned.
- ATP + Thiamin monophosphate → ADP + Thiamine diphosphate in the cytosol. Thiamine-phosphate kinase (EC 2.7.4.16), encoded by WP_052426596.1.